# Porphyrin metabolism - Acinetobacter sp. BHS4
KEGG pathway acie00860
Organism: Acinetobacter sp. BHS4 (Prokaryotes > Bacteria > other Gammaproteobacteria > Acinetobacter)
Projected from a reference pathway through KEGG orthologs, so not all of it need apply to this organism.
Class: Metabolism > Metabolism of cofactors and vitamins

Heme biosynthesis, plants and bacteria, glutamate => heme (module M00121, complete in this genome)
1. L-Glutamate => L-Glutamyl-tRNA(Glu). tRNA(Glu) + L-Glutamate + ATP <=> L-Glutamyl-tRNA(Glu) + Diphosphate + AMP (R05578, EC 6.1.1.17). Catalysed by glutamyl-tRNA synthetase: KIP84_01530.
2. L-Glutamyl-tRNA(Glu) => (S)-4-Amino-5-oxopentanoate. L-Glutamyl-tRNA(Glu) + NADPH + H+ <=> (S)-4-Amino-5-oxopentanoate + tRNA(Glu) + NADP+ (R04109, EC 1.2.1.70). Catalysed by glutamyl-tRNA reductase: hemA (KIP84_14360).
3. (S)-4-Amino-5-oxopentanoate => 5-Aminolevulinate. 5-Aminolevulinate <=> (S)-4-Amino-5-oxopentanoate (R02272, EC 5.4.3.8). Catalysed by glutamate-1-semialdehyde 2,1-aminomutase: hemL (KIP84_05080).
4. 5-Aminolevulinate => Porphobilinogen. 2 5-Aminolevulinate <=> Porphobilinogen + 2 H2O (R00036, EC 4.2.1.24). Catalysed by porphobilinogen synthase: hemB (KIP84_14030).
5. Porphobilinogen => Hydroxymethylbilane. 4 Porphobilinogen + H2O <=> Hydroxymethylbilane + 4 Ammonia (R00084, EC 2.5.1.61). Catalysed by hydroxymethylbilane synthase: hemC (KIP84_17280).
6. Hydroxymethylbilane => Uroporphyrinogen III. Hydroxymethylbilane <=> Uroporphyrinogen III + H2O (R03165, EC 4.2.1.75). Catalysed by uroporphyrinogen-III synthase: KIP84_17275.
7. Uroporphyrinogen III => Coproporphyrinogen III. Uroporphyrinogen III <=> Coproporphyrinogen III + 4 CO2 (R03197, EC 4.1.1.37). Catalysed by uroporphyrinogen decarboxylase: hemE (KIP84_05430).
8. Coproporphyrinogen III => Protoporphyrinogen IX. Coproporphyrinogen III + Oxygen <=> Protoporphyrinogen IX + 2 CO2 + 2 H2O (R03220, EC 1.3.3.3). Catalysed by coproporphyrinogen III oxidase: hemF (KIP84_02050).
9. Protoporphyrinogen IX => Protoporphyrin. Protoporphyrinogen IX + 3 Acceptor <=> Protoporphyrin + 3 Reduced acceptor (R12605, EC 1.3.99.-). Catalysed by protoporphyrinogen IX oxidase: hemJ (KIP84_14245).
10. Protoporphyrin => Heme. Protoporphyrin + Fe2+ <=> Heme + 2 H+ (R00310, EC 4.98.1.1). Catalysed by protoporphyrin/coproporphyrin ferrochelatase: hemH (KIP84_16675).

Siroheme biosynthesis, glutamyl-tRNA => siroheme (module M00846, complete in this genome)
1. L-Glutamyl-tRNA(Glu) => (S)-4-Amino-5-oxopentanoate. Reaction R04109 (hemA), as in step 2 of module M00121.
2. (S)-4-Amino-5-oxopentanoate => 5-Aminolevulinate. Reaction R02272 (hemL), as in step 3 of module M00121.
3. 5-Aminolevulinate => Porphobilinogen. Reaction R00036 (hemB), as in step 4 of module M00121.
4. Porphobilinogen => Hydroxymethylbilane. Reaction R00084 (hemC), as in step 5 of module M00121.
5. Hydroxymethylbilane => Uroporphyrinogen III. Reaction R03165 (KIP84_17275), as in step 6 of module M00121.
6. Uroporphyrinogen III => Precorrin 2. 2 S-Adenosyl-L-methionine + Uroporphyrinogen III <=> 2 S-Adenosyl-L-homocysteine + Precorrin 2 (R03194, EC 2.1.1.107). Catalysed by uroporphyrin-III C-methyltransferase / precorrin-2 dehydrogenase / sirohydrochlorin ferrochelatase: cysG (KIP84_03915).
7. Precorrin 2 => Sirohydrochlorin. Precorrin 2 + NAD+ <=> Sirohydrochlorin + NADH + H+ (R03947, EC 1.3.1.76). Catalysed by uroporphyrin-III C-methyltransferase / precorrin-2 dehydrogenase / sirohydrochlorin ferrochelatase: cysG.
8. Sirohydrochlorin => Siroheme. Siroheme + 2 H+ <=> Fe2+ + Sirohydrochlorin (R02864, EC 4.99.1.4). Catalysed by uroporphyrin-III C-methyltransferase / precorrin-2 dehydrogenase / sirohydrochlorin ferrochelatase: cysG.

Cobalamin biosynthesis, cobyrinate a,c-diamide => cobalamin (module M00122, partly present)
1. Cob(II)yrinate a,c diamide => Adenosyl cobyrinate a,c diamide. 2 ATP + 2 Cob(II)yrinate a,c diamide + [Reduced NADPH---hemoprotein reductase] <=> 2 Triphosphate + 2 Adenosyl cobyrinate a,c diamide + [Oxidized NADPH---hemoprotein reductase] (R12184, EC 2.5.1.17). Catalysed by cob(I)alamin adenosyltransferase: KIP84_03040.
2. Adenosyl cobyrinate a,c diamide => Adenosyl cobyrinate hexaamide. Reaction R05225. No gene is listed for this step.
3. Adenosyl cobyrinate hexaamide => Adenosyl cobinamide. Reaction R07302. No gene is listed for this step.
4. Adenosyl cobinamide => Adenosyl cobinamide phosphate. Adenosyl cobinamide + ATP <=> Adenosyl cobinamide phosphate + ADP (R05221, EC 2.7.1.156). Catalysed by adenosylcobinamide kinase / adenosylcobinamide-phosphate guanylyltransferase: cobU (KIP84_09310). Alternatively: Adenosyl cobinamide + GTP <=> Adenosyl cobinamide phosphate + GDP (R06558, EC 2.7.1.156). Catalysed by adenosylcobinamide kinase / adenosylcobinamide-phosphate guanylyltransferase: cobU.
5. Adenosyl cobinamide phosphate => Adenosine-GDP-cobinamide. Adenosyl cobinamide phosphate + GTP <=> Adenosine-GDP-cobinamide + Diphosphate (R05222, EC 2.7.7.62). Catalysed by adenosylcobinamide kinase / adenosylcobinamide-phosphate guanylyltransferase: cobU.
6. New starting compound: Dimethylbenzimidazole => N1-(5-Phospho-alpha-D-ribosyl)-5,6-dimethylbenzimidazole. Nicotinate D-ribonucleotide + Dimethylbenzimidazole <=> Nicotinate + N1-(5-Phospho-alpha-D-ribosyl)-5,6-dimethylbenzimidazole + H+ (R04148, EC 2.4.2.21). Catalysed by nicotinate-nucleotide--dimethylbenzimidazole phosphoribosyltransferase: cobT (KIP84_09305).
7. N1-(5-Phospho-alpha-D-ribosyl)-5,6-dimethylbenzimidazole => alpha-Ribazole. N1-(5-Phospho-alpha-D-ribosyl)-5,6-dimethylbenzimidazole + H2O <=> alpha-Ribazole + Orthophosphate (R04594, EC 3.1.3.73). Catalysed by alpha-ribazole phosphatase: KIP84_09300.
8. Adenosine-GDP-cobinamide + alpha-Ribazole => Cobamide coenzyme. Cobamide coenzyme + GMP <=> Adenosine-GDP-cobinamide + alpha-Ribazole (R05223, EC 2.7.8.26). Catalysed by adenosylcobinamide-GDP ribazoletransferase: KIP84_09290.

Further reactions
- Coproporphyrin III => Fe-coproporphyrin III. Fe-coproporphyrin III + 2 H+ <=> Coproporphyrin III + Fe2+ (R11329, EC 4.99.1.9). Catalysed by protoporphyrin/coproporphyrin ferrochelatase: hemH.
- Cob(I)yrinate a,c diamide => Adenosyl cobyrinate a,c diamide. Cob(I)yrinate a,c diamide + ATP <=> Adenosyl cobyrinate a,c diamide + Triphosphate (R05220, EC 2.5.1.17). Catalysed by cob(I)alamin adenosyltransferase: KIP84_03040.
- Uroporphyrinogen I => Coproporphyrinogen I. Uroporphyrinogen I <=> Coproporphyrinogen I + 4 CO2 (R04972, EC 4.1.1.37). Catalysed by uroporphyrinogen decarboxylase: hemE.
- Fe2+ => Fe3+. Oxygen + 4 Fe2+ + 4 H+ <=> 4 Fe3+ + 2 H2O (R00078, EC 1.16.3.1). Catalysed by bacterioferritin: bfr (KIP84_01675), bfr (KIP84_14540).
- Heme => Heme O. Heme + H2O + trans,trans-Farnesyl diphosphate <=> Heme O + Diphosphate (R07411, EC 2.5.1.141). Catalysed by heme o synthase: cyoE (KIP84_06455).
- Cob(I)alamin => Cobamide coenzyme. ATP + Cob(I)alamin <=> Triphosphate + Cobamide coenzyme (R01492, EC 2.5.1.17). Catalysed by cob(I)alamin adenosyltransferase: KIP84_03040.
- Cobinamide => Adenosyl cobinamide. ATP + Cobinamide <=> Triphosphate + Adenosyl cobinamide (R07268, EC 2.5.1.17). Catalysed by cob(I)alamin adenosyltransferase: KIP84_03040.

Modules complete in this genome
- Heme biosynthesis, plants and bacteria, glutamate => heme (M00121)
- Siroheme biosynthesis, glutamyl-tRNA => siroheme (M00846)
